Glycine, serine and threonine metabolism - Kluyveromyces marxianus
KEGG pathway kmx00260
Organism: Kluyveromyces marxianus (Eukaryotes > Fungi > Ascomycetes > Saccharomycetes)
Derived from the reference map by orthology, which does not show that the pathway is active here.
Class: Metabolism > Amino acid metabolism

[Threonine biosynthesis, aspartate => homoserine => threonine (module M00018, complete in this genome)]
1. L-Aspartate => 4-Phospho-L-aspartate. ATP + L-Aspartate <=> ADP + 4-Phospho-L-aspartate (R00480, EC 2.7.2.4). Catalysed by aspartate kinase: HOM3 (KLMA_40342).
2. 4-Phospho-L-aspartate => L-Aspartate 4-semialdehyde. L-Aspartate 4-semialdehyde + Orthophosphate + NADP+ <=> 4-Phospho-L-aspartate + NADPH + H+ (R02291, EC 1.2.1.11). Catalysed by aspartate-semialdehyde dehydrogenase: HOM2 (KLMA_50503).
3. L-Aspartate 4-semialdehyde <=> L-Homoserine. L-Homoserine + NAD+ <=> L-Aspartate 4-semialdehyde + NADH + H+ (R01773, EC 1.1.1.3). Catalysed by homoserine dehydrogenase: HOM6 (KLMA_40491). Alternatively: L-Homoserine + NADP+ <=> L-Aspartate 4-semialdehyde + NADPH + H+ (R01775, EC 1.1.1.3). Catalysed by homoserine dehydrogenase: HOM6.
4. L-Homoserine => O-Phospho-L-homoserine. ATP + L-Homoserine <=> ADP + O-Phospho-L-homoserine (R01771, EC 2.7.1.39). Catalysed by homoserine kinase: THR1 (KLMA_20086).
5. O-Phospho-L-homoserine => L-Threonine. O-Phospho-L-homoserine + H2O <=> L-Threonine + Orthophosphate (R01466, EC 4.2.3.1). Catalysed by threonine synthase: THR4 (KLMA_30491).

[Serine biosynthesis, glycerate-3P => serine (module M00020, complete in this genome)]
1. 3-Phospho-D-glycerate <=> 3-Phosphonooxypyruvate. 3-Phospho-D-glycerate + NAD+ <=> 3-Phosphonooxypyruvate + NADH + H+ (R01513, EC 1.1.1.95). Catalysed by D-3-phosphoglycerate dehydrogenase / 2-oxoglutarate reductase: SER3 (KLMA_30477).
2. 3-Phosphonooxypyruvate <=> O-Phospho-L-serine. O-Phospho-L-serine + 2-Oxoglutarate <=> 3-Phosphonooxypyruvate + L-Glutamate (R04173, EC 2.6.1.52). Catalysed by phosphoserine aminotransferase: SER1 (KLMA_10220).
3. O-Phospho-L-serine => L-Serine. O-Phospho-L-serine + H2O <=> L-Serine + Orthophosphate (R00582, EC 3.1.3.3). Catalysed by phosphoserine phosphatase: SER2 (KLMA_60078).

[Glycine cleavage system (module M00621, complete in this genome)]
1. Glycine + Lipoylprotein <=> [Protein]-S8-aminomethyldihydrolipoyllysine + CO2 (R03425, EC 1.4.4.2). Catalysed by glycine cleavage system P protein (glycine dehydrogenase): GCV2 (KLMA_50333).
2. [Protein]-S8-aminomethyldihydrolipoyllysine + Tetrahydrofolate <=> Dihydrolipoylprotein + 5,10-Methylenetetrahydrofolate + Ammonia (R04125, EC 2.1.2.10). Catalysed by glycine cleavage system T protein (aminomethyltransferase): GCV1 (KLMA_50231).
3. Dihydrolipoylprotein => Lipoylprotein. Dihydrolipoylprotein + NAD+ <=> Lipoylprotein + NADH + H+ (R03815, EC 1.8.1.4). Catalysed by dihydrolipoyl dehydrogenase: LPD1 (KLMA_60420).
4. From the substrate of step 2: Glycine + Tetrahydrofolate => Ammonia + 5,10-Methylenetetrahydrofolate. Glycine + Tetrahydrofolate + NAD+ <=> 5,10-Methylenetetrahydrofolate + Ammonia + CO2 + NADH + H+ (R01221, EC 1.4.1.27). Catalysed by glycine cleavage system P protein (glycine dehydrogenase): GCV2; dihydrolipoyl dehydrogenase: LPD1; glycine cleavage system T protein (aminomethyltransferase): GCV1; glycine cleavage system H protein: GCV3 (KLMA_30589).

[Cysteine biosynthesis, homocysteine + serine => cysteine (module M00338, complete in this genome)]
1. L-Serine + L-Homocysteine => L-Cystathionine. L-Serine + L-Homocysteine <=> L-Cystathionine + H2O (R01290, EC 4.2.1.22). Catalysed by cystathionine beta-synthase: CYS4 (KLMA_20288).
2. L-Cystathionine <=> L-Cysteine. L-Cystathionine + H2O <=> L-Cysteine + Ammonia + 2-Oxobutanoate (R01001, EC 4.4.1.1). Catalysed by cystathionine gamma-lyase: CYS3 (KLMA_20354).

[Betaine degradation, bacteria, betaine => pyruvate (module M00975, partly present)]
1. Betaine => N,N-Dimethylglycine. Reaction R13016. No gene is listed for this step.
2. N,N-Dimethylglycine => Sarcosine. Reaction R01564 or R01565 or R13028. No gene is listed for this step.
3. Sarcosine => Glycine. Sarcosine + H2O + Oxygen <=> Glycine + Formaldehyde + Hydrogen peroxide (R00610, EC 1.5.3.1). Catalysed by sarcosine oxidase / L-pipecolate oxidase: fap2 (KLMA_30571).
4. Glycine <=> L-Serine. 5,10-Methylenetetrahydrofolate + Glycine + H2O <=> Tetrahydrofolate + L-Serine (R00945, EC 2.1.2.1). Catalysed by glycine hydroxymethyltransferase: SHM2 (KLMA_20305), SHM1 (KLMA_50050).
5. L-Serine => Pyruvate. L-Serine <=> Pyruvate + Ammonia (R00220, EC 4.3.1.17, 4.3.1.19). Catalysed by threonine dehydratase: ILV1 (KLMA_50297); L-serine/L-threonine ammonia-lyase: CHA1 (KLMA_10018), SDL1 (KLMA_20637).

[Further reactions]
L-Threonine <=> Glycine. L-Threonine <=> Glycine + Acetaldehyde (R00751, EC 4.1.2.48). Catalysed by threonine aldolase: GLY1 (KLMA_10781), GLY1 (KLMA_30275).
Glycine => Glyoxylate. Glycine + H2O + Oxygen <=> Glyoxylate + Ammonia + Hydrogen peroxide (R00366, EC 1.4.3.3). Catalysed by D-amino-acid oxidase: DAO1 (KLMA_10437), dao1 (KLMA_20774), dao1 (KLMA_30640).
Aminoacetone => Methylglyoxal. Aminoacetone + H2O + Oxygen <=> Methylglyoxal + Ammonia + Hydrogen peroxide (R02529, EC 1.4.3.21). Catalysed by primary-amine oxidase: AO-I (KLMA_60327).
Glycine <=> Glyoxylate. Glycine + 2-Oxoglutarate <=> Glyoxylate + L-Glutamate (R00372, EC 2.6.1.44). Catalysed by alanine-glyoxylate transaminase / serine-glyoxylate transaminase / serine-pyruvate transaminase: AGX1 (KLMA_20304).
Glycine => 5-Aminolevulinate. Succinyl-CoA + Glycine <=> 5-Aminolevulinate + CoA + CO2 (R00830, EC 2.3.1.37). Catalysed by 5-aminolevulinate synthase: HEM1 (KLMA_30530).
Glycine <=> L-Allothreonine. L-Allothreonine <=> Glycine + Acetaldehyde (R06171, EC 4.1.2.48). Catalysed by threonine aldolase: GLY1.
L-Allothreonine => L-2-Amino-3-oxobutanoic acid. L-Allothreonine + NADP+ <=> L-2-Amino-3-oxobutanoic acid + NADPH + H+ (R10851, EC 1.1.1.381). Catalysed by 3-hydroxy acid dehydrogenase / malonic semialdehyde reductase: sdh (KLMA_50296).
L-Threonine => 2-Oxobutanoate. L-Threonine <=> 2-Oxobutanoate + Ammonia (R00996, EC 4.3.1.19). Catalysed by threonine dehydratase: ILV1; L-serine/L-threonine ammonia-lyase: CHA1, SDL1.
L-Serine <=> Hydroxypyruvate. L-Serine + Pyruvate <=> Hydroxypyruvate + L-Alanine (R00585, EC 2.6.1.51). Catalysed by alanine-glyoxylate transaminase / serine-glyoxylate transaminase / serine-pyruvate transaminase: AGX1.
L-Serine <=> Glycine. L-Serine + Glyoxylate <=> Hydroxypyruvate + Glycine (R00588, EC 2.6.1.45). Catalysed by alanine-glyoxylate transaminase / serine-glyoxylate transaminase / serine-pyruvate transaminase: AGX1.
D-Serine <=> Pyruvate. D-Serine <=> Pyruvate + Ammonia (R00221, EC 4.3.1.18). Catalysed by D-serine ammonia-lyase: DSD1 (KLMA_20223).
L-Serine => L-Cysteine. L-Serine + Hydrogen sulfide <=> L-Cysteine + H2O (R00891, EC 4.2.1.22). Catalysed by cystathionine beta-synthase: CYS4.
L-Serine => Phosphatidylserine. CDP-diacylglycerol + L-Serine <=> CMP + Phosphatidylserine (R01800, EC 2.7.8.8). Catalysed by CDP-diacylglycerol---serine O-phosphatidyltransferase: CHO1 (KLMA_20262).
L-Serine => L-Tryptophan. L-Serine + Indoleglycerol phosphate <=> L-Tryptophan + D-Glyceraldehyde 3-phosphate + H2O (R02722, EC 4.2.1.20). Catalysed by tryptophan synthase: TRP5 (KLMA_20046).
D-Glycerate => 3-Phospho-D-glycerate. ATP + D-Glycerate <=> ADP + 3-Phospho-D-glycerate (R01514, EC 2.7.1.31). Catalysed by D-glycerate 3-kinase: TDA10 (KLMA_60085).
2-Phospho-D-glycerate <=> 3-Phospho-D-glycerate (R01518, EC 5.4.2.11). Catalysed by 2,3-bisphosphoglycerate-dependent phosphoglycerate mutase: GPM3 (KLMA_10182), GPM1 (KLMA_20098).

[Modules complete in this genome]
Serine biosynthesis, glycerate-3P => serine (M00020)
Cysteine biosynthesis, homocysteine + serine => cysteine (M00338)
Threonine biosynthesis, aspartate => homoserine => threonine (M00018)
Glycine cleavage system (M00621)
